Phosphatidylinositol phosphate biosynthesis in Blastococcus xanthinilyticus

Class: Phospholipid metabolism. Proteins placed by automatic annotation (unreviewed entries).

Member. Genes: BD833_11267 (A0A5S5CSG6)
  1,2-di-(9Z-octadecenoyl)-sn-glycero-3-cytidine-5'-diphosphate + 1D-myo-inositol 3-phosphate = 1,2-di-(9Z-octadecenoyl)-sn-glycero-3-phospho-(1D-myo-inositol-3-phosphate) + CMP + H(+) [RHEA:61216]
  a CDP-1,2-diacyl-sn-glycerol + 1D-myo-inositol 3-phosphate = a 1,2-diacyl-sn-glycero-3-phospho-(1D-myo-inositol-3-phosphate) + CMP + H(+) [RHEA:60504]
